Organism: Fusarium sporotrichioides. Proteins placed by automatic annotation (unreviewed entries).

Sub-pathway: protein N(6)-(lipoyl)lysine from octanoyl-[acyl-carrier-protein]
Step 2 of 2: lipoyl synthase (EC 2.8.1.8). Genes: FSPOR_4759 (A0A395SAJ8)
  [[Fe-S] cluster scaffold protein carrying a second [4Fe-4S](2+) cluster] + N(6)-octanoyl-L-lysyl-[protein] + 2 oxidized [2Fe-2S]-[ferredoxin] + 2 S-adenosyl-L-methionine + 4 H(+) = [[Fe-S] cluster scaffold protein] + N(6)-[(R)-dihydrolipoyl]-L-lysyl-[protein] + 4 Fe(3+) + 2 hydrogen sulfide + 2 5'-deoxyadenosine + 2 L-methionine + 2 reduced [2Fe-2S]-[ferredoxin] [RHEA:16585]

Not placed at a step:
Other members. Genes: FSPOR_5544 (A0A395S740)

Pathway: protein lipoylation via endogenous pathway (protein modification) in Fusarium sporotrichioides.
